EMBL GEMs Weissella minor DSM 20014: Transport, Inner Membrane
Organism: Weissella minor DSM 20014
39 reactions and 24 genes.
The model file names no subsystems; reactions are grouped by the subsystem or pathway that their identifiers have in BiGG, VMH, KEGG or MetaCyc, so a group may be only a fragment of its pathway.

- 2-Acyl-sn-glycero-3-phosphoethanolamine (n-C12:0) [periplasm] => 2-Acyl-sn-glycero-3-phosphoethanolamine (n-C12:0) [cytosol]. 2-Acyl-sn-glycero-3-phosphoethanolamine (n-C12:0) transporter via facilitated diffusion (periplasm), no gene assigned.
- 2-Acyl-sn-glycero-3-phosphoethanolamine (n-C14:0) [periplasm] => 2-Acyl-sn-glycero-3-phosphoethanolamine (n-C14:0) [cytosol]. 2-Acyl-sn-glycero-3-phosphoethanolamine (n-C14:0) transporter via facilitated diffusion (periplasm), no gene assigned.
- 2-Acyl-sn-glycero-3-phosphoethanolamine (n-C14:1) [periplasm] => 2-Acyl-sn-glycero-3-phosphoethanolamine (n-C14:1) [cytosol]. 2-Acyl-sn-glycero-3-phosphoethanolamine (n-C14:1) transporter via facilitated diffusion (periplasm), no gene assigned.
- 2-Acyl-sn-glycero-3-phosphoethanolamine (n-C16:0) [periplasm] => 2-Acyl-sn-glycero-3-phosphoethanolamine (n-C16:0) [cytosol]. 2-Acyl-sn-glycero-3-phosphoethanolamine (n-C16:0) transporter via facilitated diffusion (periplasm), no gene assigned.
- 2-Acyl-sn-glycero-3-phosphoethanolamine (n-C18:0) [periplasm] => 2-Acyl-sn-glycero-3-phosphoethanolamine (n-C18:0) [cytosol]. 2-Acyl-sn-glycero-3-phosphoethanolamine (n-C18:0) transporter via facilitated diffusion (periplasm), no gene assigned.
- 2-Acyl-sn-glycero-3-phosphoethanolamine (n-C18:1) [periplasm] => 2-Acyl-sn-glycero-3-phosphoethanolamine (n-C18:1) [cytosol]. 2-Acyl-sn-glycero-3-phosphoethanolamine (n-C18:1) transporter via facilitated diffusion (periplasm), no gene assigned.
- 2-Acyl-sn-glycero-3-phosphoglycerol (n-C14:1) [periplasm] => 2-Acyl-sn-glycero-3-phosphoglycerol (n-C14:1) [cytosol]. 2-Acyl-sn-glycero-3-phosphoglycerol (n-C14:1) transporter via facilitated diffusion (periplasm), no gene assigned.
- H+ [periplasm] + 4-Hydroxyphenylacetate [periplasm] => H+ [cytosol] + 4-Hydroxyphenylacetate [cytosol]. 4 hydroxyphenylacetate transport in via proton symport periplasm, encoded by WP_057787004.1.
- Adenine [periplasm] + H+ [periplasm] <=> Adenine [cytosol] + H+ [cytosol]. Adenine transport via proton symport (reversible) (periplasm), encoded by WP_057788471.1.
- L-Alanine [periplasm] + H+ [periplasm] => L-Alanine [cytosol] + H+ [cytosol]. L-alanine transport in via proton symport (periplasm), encoded by WP_057787165.1 or WP_057787871.1.
- Beta-Alanine [periplasm] + H+ [periplasm] => Beta-Alanine [cytosol] + H+ [cytosol]. Beta-alanine transport in via proton symport (periplasm), encoded by WP_057787165.1 or WP_057787871.1.
- ATP [cytosol] + H2O [cytosol] + Calcium [periplasm] => ADP [cytosol] + Calcium [cytosol] + H+ [cytosol] + Phosphate [cytosol]. Calcium transport via ABC system (periplasm) (EC 3.6.3.8), encoded by WP_083486673.1.
- Phosphoenolpyruvate [cytosol] + Cellobiose [extracellular space] => Pyruvate [cytosol] + 6pgg c [cytosol]. Cellobiose transport via PEPPyr PTS, encoded by (WP_057786147.1 and WP_057786309.1 and WP_057786311.1) or (WP_057786141.1 and WP_057786143.1 and WP_057786147.1 and WP_057786309.1 and WP_057786311.1).
- CO2 [periplasm] <=> CO2 [cytosol]. CO2 transporter via diffusion (periplasm), spontaneous (no gene).
- L-Carnitine [periplasm] + H+ [periplasm] <=> L-Carnitine [cytosol] + H+ [cytosol]. L-carnitine outward transport (H+ antiport), no gene assigned.
- D-Alanine [periplasm] + H+ [periplasm] => D-Alanine [cytosol] + H+ [cytosol]. D-alanine transport in via proton symport (periplasm), encoded by WP_057787165.1 or WP_057787871.1.
- H+ [periplasm] + D Arabinose [cytosol] => H+ [cytosol] + D Arabinose [periplasm]. D-arabinose transport via proton antiport (periplasm), encoded by WP_057788585.1.
- H+ [periplasm] + D-Serine [periplasm] => H+ [cytosol] + D-Serine [cytosol]. D-serine transport in via proton symport (periplasm), encoded by WP_057787165.1 or WP_057787871.1.
- Fe2+ [cytosol] + H+ [periplasm] + Potassium [periplasm] => H+ [cytosol] + Potassium [cytosol] + Fe2+ [periplasm]. Iron(II) transport out via antiport (periplasm), no gene assigned.
- ATP [cytosol] + Enterochelin [cytosol] + H2O [cytosol] => ADP [cytosol] + H+ [cytosol] + Phosphate [cytosol] + Enterochelin [periplasm]. Enterochelin transport2 via ABC system periplasm, encoded by WP_057786783.1.
- ATP [cytosol] + H2O [cytosol] + Glycerophosphoglycerol [periplasm] => ADP [cytosol] + Glycerophosphoglycerol [cytosol] + H+ [cytosol] + Phosphate [cytosol]. Sn-glycerol-3-phosphoglycerol transport via ABC system (periplasm), no gene assigned.
- D-Glucuronate [periplasm] + H+ [periplasm] <=> D-Glucuronate [cytosol] + H+ [cytosol]. D-glucuronate transport via proton symport, reversible (periplasm), encoded by WP_057787329.1.
- Glycolate [periplasm] + H+ [periplasm] <=> Glycolate [cytosol] + H+ [cytosol]. Glycolate transport via proton symport, reversible (periplasm), encoded by WP_057787429.1.
- Glycine [periplasm] + H+ [periplasm] => Glycine [cytosol] + H+ [cytosol]. Glycine transport in via proton symport (periplasm), encoded by WP_057787165.1 or WP_057787871.1.
- H2O [periplasm] <=> H2O [cytosol]. H2O transport via diffusion (periplasm), encoded by WP_057789119.1 (can also be spontaneous).
- H+ [periplasm] + L-Lysine [periplasm] => H+ [cytosol] + L-Lysine [cytosol]. L-lysine transport in via proton symport (periplasm), encoded by WP_057788423.1.
- Sodium [periplasm] + Phenylacetic acid [periplasm] <=> Sodium [cytosol] + Phenylacetic acid [cytosol]. Phenylacetic acid transport via sodium symport MSF, no gene assigned.
- ATP [cytosol] + H2O [cytosol] + Phosphatidylethanolamine (didodecanoyl, n-C12:0) [cytosol] => ADP [cytosol] + H+ [cytosol] + Phosphate [cytosol] + Phosphatidylethanolamine (didodecanoyl, n-C12:0) [periplasm]. Phosphatidylethanolamine transport via ABC system (n-C12:0, periplasm), encoded by WP_057788877.1 or WP_057789123.1.
- ATP [cytosol] + H2O [cytosol] + Phosphatidylethanolamine (ditetradecanoyl, n-C14:0) [cytosol] => ADP [cytosol] + H+ [cytosol] + Phosphate [cytosol] + Phosphatidylethanolamine (ditetradecanoyl, n-C14:0) [periplasm]. Phosphatidylethanolamine transport via ABC system (n-C14:0, periplasm), encoded by WP_057788877.1 or WP_057789123.1.
- ATP [cytosol] + H2O [cytosol] + Phosphatidylethanolamine (ditetradec-7-enoyl, n-C14:1) [cytosol] => ADP [cytosol] + H+ [cytosol] + Phosphate [cytosol] + Phosphatidylethanolamine (ditetradec-7-enoyl, n-C14:1) [periplasm]. Phosphatidylethanolamine transport via ABC system (n-C14:1, periplasm), encoded by WP_057788877.1 or WP_057789123.1.
- ATP [cytosol] + H2O [cytosol] + Phosphatidylethanolamine (dihexadecanoyl, n-C16:0) [cytosol] => ADP [cytosol] + H+ [cytosol] + Phosphate [cytosol] + Phosphatidylethanolamine (dihexadecanoyl, n-C16:0) [periplasm]. Phosphatidylethanolamine transport via ABC system (n-C16:0, periplasm), encoded by WP_057788877.1 or WP_057789123.1.
- ATP [cytosol] + H2O [cytosol] + Phosphatidylethanolamine (dioctadecanoyl, n-C18:0) [cytosol] => ADP [cytosol] + H+ [cytosol] + Phosphate [cytosol] + Phosphatidylethanolamine (dioctadecanoyl, n-C18:0) [periplasm]. Phosphatidylethanolamine transport via ABC system (n-C18:0, periplasm), encoded by WP_057788877.1 or WP_057789123.1.
- ATP [cytosol] + H2O [cytosol] + Phosphatidylethanolamine (dioctadec-11-enoyl, n-C18:1) [cytosol] => ADP [cytosol] + H+ [cytosol] + Phosphate [cytosol] + Phosphatidylethanolamine (dioctadec-11-enoyl, n-C18:1) [periplasm]. Phosphatidylethanolamine transport via ABC system (n-C18:1, periplasm), encoded by WP_057788877.1 or WP_057789123.1.
- ATP [cytosol] + H2O [cytosol] + Phosphatidylglycerol (ditetradec-7-enoyl, n-C14:1) [cytosol] => ADP [cytosol] + H+ [cytosol] + Phosphate [cytosol] + Phosphatidylglycerol (ditetradec-7-enoyl, n-C14:1) [periplasm]. Phosphatidylglycerol transport via ABC system (n-C14:1, periplasm), encoded by WP_057788877.1 or WP_057789123.1.
- ATP [cytosol] + H2O [cytosol] + Salmochelin-S4 [cytosol] => ADP [cytosol] + H+ [cytosol] + Phosphate [cytosol] + Salmochelin-S4 [periplasm]. Salmochelin S4 transport via ABC system periplasm, encoded by WP_057786783.1.
- ATP [cytosol] + L-Cysteine [cytosol] + H2O [cytosol] => ADP [cytosol] + H+ [cytosol] + Phosphate [cytosol] + L-Cysteine [periplasm]. L-cysteine export via ABC system (cytoplasm to periplasm) (EC 3.6.3.21), encoded by WP_057788365.1 and WP_057788367.1.
- ATP [cytosol] + H2O [cytosol] + L-Cysteine [periplasm] => ADP [cytosol] + L-Cysteine [cytosol] + H+ [cytosol] + Phosphate [cytosol]. L-cysteine uptake via ABC system (periplasm) (EC 3.6.3.21), encoded by WP_057787918.1 and WP_057788413.1 and WP_057788743.1.
- ATP [cytosol] + Reduced glutathione [cytosol] + H2O [cytosol] => ADP [cytosol] + H+ [cytosol] + Phosphate [cytosol] + Reduced glutathione [periplasm]. Glutathione export via ABC system (cytoplasm to periplasm), encoded by WP_057787410.1 or (WP_057788365.1 and WP_057788367.1).
- ATP [cytosol] + H2O [cytosol] + Reduced glutathione [periplasm] => ADP [cytosol] + Reduced glutathione [cytosol] + H+ [cytosol] + Phosphate [cytosol]. Reduced glutathione via ABC system (periplasm), no gene assigned.

Genes: WP_057787004.1, WP_057788471.1, WP_057787165.1, WP_057787871.1, WP_083486673.1, WP_057786147.1, WP_057786309.1, WP_057786311.1, WP_057786141.1, WP_057786143.1, WP_057788365.1, WP_057788367.1, WP_057787918.1, WP_057788413.1, WP_057788743.1, WP_057788585.1, WP_057786783.1, WP_057787329.1, WP_057787429.1, WP_057787410.1, WP_057789119.1, WP_057788423.1, WP_057788877.1, WP_057789123.1